A KEGG organism pathway
Organism: Paroceanicella profunda (Prokaryotes > Bacteria > Alphaproteobacteria > Paroceanicella)
Projected from a reference pathway through KEGG orthologs, so not all of it need apply to this organism.

## Reaction sequence 1 (genes listed for only part of it)
(1) L-Glutamate => 4-Aminobutanoate. Reaction R00261. No gene is listed for this step.
(2) 4-Aminobutanoate <=> Succinate semialdehyde. 4-Aminobutanoate + Pyruvate <=> Succinate semialdehyde + L-Alanine (R10178, EC 2.6.1.96). Catalysed by 4-aminobutyrate---pyruvate transaminase: FDP22_08670, FDP22_11040.
(3) Succinate semialdehyde => Succinate. Succinate semialdehyde + NAD+ + H2O <=> Succinate + NADH + H+ (R00713, EC 1.2.1.16). Catalysed by succinate-semialdehyde dehydrogenase / glutarate-semialdehyde dehydrogenase: FDP22_03255. Alternatively: Succinate semialdehyde + NADP+ + H2O <=> Succinate + NADPH + H+ (R00714, EC 1.2.1.16, 1.2.1.79). Catalysed by succinate-semialdehyde dehydrogenase / glutarate-semialdehyde dehydrogenase: FDP22_03255.

## Further reactions
* L-Glutamate <=> Ammonia + 2-Oxoglutarate. L-Glutamate + NAD+ + H2O <=> 2-Oxoglutarate + Ammonia + NADH + H+ (R00243, EC 1.4.1.3). Catalysed by glutamate dehydrogenase (NAD(P)+): FDP22_00140.
* L-Glutamate <=> Ammonia + 2-Oxoglutarate. L-Glutamate + NADP+ + H2O <=> 2-Oxoglutarate + Ammonia + NADPH + H+ (R00248, EC 1.4.1.13, 1.4.1.3). Catalysed by glutamate dehydrogenase (NAD(P)+): FDP22_00140; glutamate synthase (NADPH) large chain: gltB (FDP22_02695); glutamate synthase (NADPH) small chain: FDP22_02705.
* L-Glutamine + 2-Oxoglutarate => L-Glutamate. 2 L-Glutamate + NADP+ <=> L-Glutamine + 2-Oxoglutarate + NADPH + H+ (R00114, EC 1.4.1.13). Catalysed by glutamate synthase (NADPH) large chain: gltB; glutamate synthase (NADPH) small chain: FDP22_02705.
* L-Glutamate => L-Glutamine. ATP + L-Glutamate + Ammonia <=> ADP + Orthophosphate + L-Glutamine (R00253, EC 6.3.1.2). Catalysed by glutamine synthetase: FDP22_03315, FDP22_04905, FDP22_08515, FDP22_09065, glnA (FDP22_13820), glnT (FDP22_15455).
* L-Glutamine => Ammonia + L-Glutamate. L-Glutamine + H2O <=> L-Glutamate + Ammonia (R00256, EC 3.5.1.2, 6.3.5.5). Catalysed by glutaminase: glsA (FDP22_06375); carbamoyl-phosphate synthase large subunit: carB (FDP22_17875); carbamoyl-phosphate synthase small subunit: carA (FDP22_12870); phosphoribosylformylglycinamidine synthase subunit PurQ / glutaminase: purQ (FDP22_10810).
* L-Glutamine => Carbamoyl phosphate. 2 ATP + L-Glutamine + HCO3- + H2O <=> 2 ADP + Orthophosphate + L-Glutamate + Carbamoyl phosphate (R00575, EC 6.3.5.5). Catalysed by carbamoyl-phosphate synthase large subunit: carB; carbamoyl-phosphate synthase small subunit: carA.
* L-Glutamine => D-Glucosamine 6-phosphate. L-Glutamine + D-Fructose 6-phosphate <=> L-Glutamate + D-Glucosamine 6-phosphate (R00768, EC 2.6.1.16). Catalysed by glutamine---fructose-6-phosphate transaminase (isomerizing): glmS (FDP22_10855).
* L-Glutamine => 5-Phosphoribosylamine. 5-Phosphoribosylamine + Diphosphate + L-Glutamate <=> L-Glutamine + 5-Phospho-alpha-D-ribose 1-diphosphate + H2O (R01072, EC 2.4.2.14). Catalysed by amidophosphoribosyltransferase: FDP22_11680.
* (S)-1-Pyrroline-5-carboxylate <=> L-Glutamate. (S)-1-Pyrroline-5-carboxylate + NAD+ + 2 H2O <=> L-Glutamate + NADH + H+ (R00707, EC 1.2.1.88). Catalysed by RHH-type transcriptional regulator, proline utilization regulon repressor / proline dehydrogenase / delta 1-pyrroline-5-carboxylate dehydrogenase: putA (FDP22_04030).
* (S)-1-Pyrroline-5-carboxylate <=> L-Glutamate. (S)-1-Pyrroline-5-carboxylate + NADP+ + 2 H2O <=> L-Glutamate + NADPH + H+ (R00708, EC 1.2.1.88). Catalysed by RHH-type transcriptional regulator, proline utilization regulon repressor / proline dehydrogenase / delta 1-pyrroline-5-carboxylate dehydrogenase: putA.
* L-Alanine => Pyruvate. L-Alanine + Glyoxylate <=> Pyruvate + Glycine (R00369, EC 2.6.1.44). Catalysed by alanine-glyoxylate transaminase / serine-glyoxylate transaminase / serine-pyruvate transaminase: FDP22_06380.
* L-Aspartate <=> Oxaloacetate. L-Aspartate + 2-Oxoglutarate <=> Oxaloacetate + L-Glutamate (R00355, EC 2.6.1.1). Catalysed by aspartate aminotransferase: FDP22_12300; aspartate aminotransferase: FDP22_13625.
* L-Asparagine => L-Aspartate. L-Asparagine + H2O <=> L-Aspartate + Ammonia (R00485, EC 3.5.1.1). Catalysed by L-asparaginase: FDP22_22635.
* L-Aspartate => N6-(1,2-Dicarboxyethyl)-AMP. GTP + IMP + L-Aspartate <=> GDP + Orthophosphate + N6-(1,2-Dicarboxyethyl)-AMP (R01135, EC 6.3.4.4). Catalysed by adenylosuccinate synthase: FDP22_14155.
* N6-(1,2-Dicarboxyethyl)-AMP => Fumarate. N6-(1,2-Dicarboxyethyl)-AMP <=> Fumarate + AMP (R01083, EC 4.3.2.2). Catalysed by adenylosuccinate lyase: FDP22_08660.
* L-Aspartate => N-Carbamoyl-L-aspartate. Carbamoyl phosphate + L-Aspartate <=> Orthophosphate + N-Carbamoyl-L-aspartate (R01397, EC 2.1.3.2). Catalysed by aspartate carbamoyltransferase catalytic subunit: FDP22_01835.
* L-Aspartate => N-(L-Arginino)succinate. ATP + L-Citrulline + L-Aspartate <=> AMP + Diphosphate + N-(L-Arginino)succinate (R01954, EC 6.3.4.5). Catalysed by argininosuccinate synthase: FDP22_06560.
* N-(L-Arginino)succinate => Fumarate. N-(L-Arginino)succinate <=> Fumarate + L-Arginine (R01086, EC 4.3.2.1). Catalysed by argininosuccinate lyase: argH (FDP22_10430), argH (FDP22_24065).

The pathway described above: Alanine, aspartate and glutamate metabolism - Paroceanicella profunda
KEGG pathway ppru00250
Class: Metabolism > Amino acid metabolism
